Transport, Outer Membrane in Alcanivorax hongdengensis A 11 3
Subsystem of EMBL GEMs Alcanivorax hongdengensis A 11 3, a genome-scale metabolic model of Alcanivorax hongdengensis A 11 3. It holds 24 reactions and 10 genes.
The model file names no subsystems; reactions are grouped by the subsystem or pathway that their identifiers have in BiGG, VMH, KEGG or MetaCyc, so a group may be only a fragment of its pathway.

reaction | equation | compartment | EC | gene rule | PMID
3,4DHBZt2 | 3,4-Dihydroxybenzoate [extracellular space] <=> 3,4-Dihydroxybenzoate [periplasm] | several | - | WP_008929617.1 | -
3-methylbutanoic acid transport via diffusion (extracellular to periplasm) | 3-Methylbutanoic acid [extracellular space] <=> 3-Methylbutanoic acid [periplasm] | several | - | WP_008928236.1 or WP_008929784.1 | -
4-hydroxybenzaldehyde transport via diffusion (extracellular to periplasm) | 4-Hydroxybenzaldehyde [extracellular space] <=> 4-Hydroxybenzaldehyde [periplasm] | several | - | WP_008928236.1 or WP_008929784.1 | -
Arsenate transporter (extracellular to periplasm) | Arsenate [extracellular space] <=> Arsenate [periplasm] | several | - | WP_008928236.1 or WP_008929784.1 | -
Benzyl alcohol transport via diffusion (extraorganism to periplasm) | Benzyl alcohol [periplasm] <=> Benzyl alcohol [extracellular space] | several | - | WP_008928236.1 or WP_008929784.1 | -
CHOLS LPAREN ex RPAREN | Choline sulfate [extracellular space] <=> Choline sulfate [periplasm] | several | - | WP_008929427.1 | -
Cromate transport via diffusion (extracellular to periplasm) | Chromate [extracellular space] <=> Chromate [periplasm] | several | - | WP_008928236.1 or WP_008929784.1 | -
Fatty acid (dodecanoate) transport via facilitated irreversible diffusion (extracellular to periplasm) | Dodecanoate (n-C12:0) [extracellular space] => Dodecanoate (n-C12:0) [periplasm] | several | - | WP_008929144.1 or WP_008929599.1 | -
Fe-enterobactin transport via ton system (extracellular) | Fe-enterobactin [extracellular space] + H+ [periplasm] => H+ [cytosol] + Fe-enterobactin [periplasm] | several | - | - | -
Guanine transport via diffusion (extracellular to periplasm) | Guanine [extracellular space] <=> Guanine [periplasm] | several | - | WP_008928236.1 or WP_008929784.1 | -
Hexadecanoate transport via facilitated irreversible diffusion (extracellular to periplasm) | Hexadecanoate (n-C16:0) [extracellular space] => Hexadecanoate (n-C16:0) [periplasm] | several | - | WP_008929144.1 or WP_008929599.1 | -
Hexadecenoate transport via facilitated irreversible diffusion (extracellular to periplasm) | Hexadecenoate (n-C16:1) [extracellular space] => Hexadecenoate (n-C16:1) [periplasm] | several | - | WP_008929144.1 or WP_008929599.1 | -
Isobutyrate transport via diffusion (extracellular to periplasm) | Isobutyrate [extracellular space] <=> Isobutyrate [periplasm] | several | - | WP_008928236.1 or WP_008929784.1 | -
KDO(2)-lipid IV A transport via vector (periplasm to extracellular) | KDO(2)-lipid IV(A) [periplasm] => KDO(2)-lipid IV(A) [extracellular space] | several | - | - | -
Octadecanoate transport via facilitated irreversible diffusion (extracellular to periplasm) | Octadecanoate (n-C18:0) [extracellular space] => Octadecanoate (n-C18:0) [periplasm] | several | - | WP_008929144.1 or WP_008929599.1 | -
Octadecenoate (n-C18:1) transport via facilitated irreversible diffusion (extracellular to periplasm) | Octadecenoate (n-C18:1) [extracellular space] => Octadecenoate (n-C18:1) [periplasm] | several | - | WP_008929144.1 or WP_008929599.1 | -
Toluene  outer membrane porin transport | Toluene [extracellular space] <=> Toluene [periplasm] | several | - | WP_008928236.1 or WP_008929784.1 | -
Tetradecanoate transport via facilitated irreversible diffusion (extracellular to periplasm) | Tetradecanoate (n-C14:0) [extracellular space] => Tetradecanoate (n-C14:0) [periplasm] | several | - | WP_008929144.1 or WP_008929599.1 | -
Tetradecenoate transport via facilitated irreversible diffusion (extracellular to periplasm) | Tetradecenoate (n-C14:1) [extracellular space] => Tetradecenoate (n-C14:1) [periplasm] | several | - | WP_008929144.1 or WP_008929599.1 | -
Uridine transport via diffusion (extracellular to periplasm) | Uridine [extracellular space] <=> Uridine [periplasm] | several | - | - | -
Novobiocin transport via diffusion (extracellular to periplasm) | Novobiocin [extracellular space] <=> Novobiocin [periplasm] | several | - | none (spontaneous) | -
Novobiocin transport via TolC system | H+ [periplasm] + Novobiocin [periplasm] => H+ [cytosol] + Novobiocin [extracellular space] | several | - | (WP_008927381.1 and WP_008928343.1 and WP_008928344.1) or (WP_008927381.1 and WP_008928344.1 and WP_008930097.1) | -
Rifampin transport via diffusion (extracellular to periplasm) | Rifampin [extracellular space] <=> Rifampin [periplasm] | several | - | none (spontaneous) | -
Rifampin transport via TolC system | H+ [periplasm] + Rifampin [periplasm] => H+ [cytosol] + Rifampin [extracellular space] | several | - | (WP_008927381.1 and WP_008928343.1 and WP_008928344.1) or (WP_008927381.1 and WP_008928344.1 and WP_008930097.1) | -